Lipoprotein biosynthesis (diacylglyceryl transfer) in Candidatus Pantoea floridensis

Class: Protein modification. Proteins placed by automatic annotation (unreviewed entries).

Member: phosphatidylglycerol--prolipoprotein diacylglyceryl transferase (EC 2.5.1.145). Genes: lgt (SAMN06273570_2659, A0A286BVW0)
  L-cysteinyl-[prolipoprotein] + a 1,2-diacyl-sn-glycero-3-phospho-(1'-sn-glycerol) = an S-1,2-diacyl-sn-glyceryl-L-cysteinyl-[prolipoprotein] + sn-glycerol 1-phosphate + H(+) [RHEA:56712]
